Organism: Pseudomonas putida. Proteins placed by automatic annotation (unreviewed entries).

Member: D-alanine--D-alanine ligase (EC 6.3.2.4). Genes: ddl (KF715C_ch48900, A0A1L7NJ49)
  2 D-alanine + ATP = D-alanyl-D-alanine + ADP + phosphate + H(+) [RHEA:11224]
Member: UDP-N-acetylmuramate dehydrogenase (EC 1.3.1.98). Genes: murB (KF715C_ch16090, A0A1L7N9R5)
  UDP-N-acetyl-alpha-D-muramate + NADP(+) = UDP-N-acetyl-3-O-(1-carboxyvinyl)-alpha-D-glucosamine + NADPH + H(+) [RHEA:12248]
Member: glutamate racemase (EC 5.1.1.3). Genes: murI (KF715C_ch8760, A0A1L7N7K7)
  L-glutamate = D-glutamate [RHEA:12813]
Member: UDP-N-acetylmuramoyl-L-alanine--D-glutamate ligase (EC 6.3.2.9). Genes: murD (KF715C_ch48940, A0A1L7NJ36)
  UDP-N-acetyl-alpha-D-muramoyl-L-alanine + D-glutamate + ATP = UDP-N-acetyl-alpha-D-muramoyl-L-alanyl-D-glutamate + ADP + phosphate + H(+) [RHEA:16429]
Member: UDP-N-acetylglucosamine 1-carboxyvinyltransferase (EC 2.5.1.7). Genes: murA (KF715C_ch10790, A0A1L7N868)
  phosphoenolpyruvate + UDP-N-acetyl-alpha-D-glucosamine = UDP-N-acetyl-3-O-(1-carboxyvinyl)-alpha-D-glucosamine + phosphate [RHEA:18681]
Member: UDP-N-acetylmuramate--L-alanine ligase (EC 6.3.2.8). Genes: murC (KF715C_ch48910, A0A1L7NJ47)
  UDP-N-acetyl-alpha-D-muramate + L-alanine + ATP = UDP-N-acetyl-alpha-D-muramoyl-L-alanine + ADP + phosphate + H(+) [RHEA:23372]
Member: UDP-N-acetylmuramoyl-L-alanyl-D-glutamate--2,6-diaminopimelate ligase (EC 6.3.2.13). Genes: murE (KF715C_ch48970, A0A1L7NJ38)
  UDP-N-acetyl-alpha-D-muramoyl-L-alanyl-D-glutamate + meso-2,6-diaminopimelate + ATP = UDP-N-acetyl-alpha-D-muramoyl-L-alanyl-gamma-D-glutamyl-meso-2,6-diaminopimelate + ADP + phosphate + H(+) [RHEA:23676]
Member: peptidoglycan glycosyltransferase (EC 2.4.99.28). Genes: ftsW (KF715C_ch48930, A0A166M8B2), KF715C_ch6640 (A0A1L7N6X8), KF715C_ch50750 (A0A1L7NJK0), mrdB (KF715C_ch52850, A0A1L7NK58), KF715C_ch56040 (A0A1L7NL62), mtgA (KF715C_ch56270, A0A1L7NL64)
  [GlcNAc-(1->4)-Mur2Ac(oyl-L-Ala-gamma-D-Glu-L-Lys-D-Ala-D-Ala)](n)-di-trans,octa-cis-undecaprenyl diphosphate + beta-D-GlcNAc-(1->4)-Mur2Ac(oyl-L-Ala-gamma-D-Glu-L-Lys-D-Ala-D-Ala)-di-trans,octa-cis-undecaprenyl diphosphate = [GlcNAc-(1->4)-Mur2Ac(oyl-L-Ala-gamma-D-Glu-L-Lys-D-Ala-D-Ala)](n+1)-di-trans,octa-cis-undecaprenyl diphosphate + di-trans,octa-cis-undecaprenyl diphosphate + H(+) [RHEA:23708]
Member: UDP-N-acetylmuramoyl-tripeptide--D-alanyl-D-alanine ligase (EC 6.3.2.10). Genes: murF (KF715C_ch48960, A0A1L7NJ00)
  D-alanyl-D-alanine + UDP-N-acetyl-alpha-D-muramoyl-L-alanyl-gamma-D-glutamyl-meso-2,6-diaminopimelate + ATP = UDP-N-acetyl-alpha-D-muramoyl-L-alanyl-gamma-D-glutamyl-meso-2,6-diaminopimeloyl-D-alanyl-D-alanine + ADP + phosphate + H(+) [RHEA:28374]
Member: phospho-N-acetylmuramoyl-pentapeptide-transferase (EC 2.7.8.13). Genes: mraY (KF715C_ch48950, A0A1L7NJ15)
  UDP-N-acetyl-alpha-D-muramoyl-L-alanyl-gamma-D-glutamyl-meso-2,6-diaminopimeloyl-D-alanyl-D-alanine + di-trans,octa-cis-undecaprenyl phosphate = di-trans,octa-cis-undecaprenyl diphospho-N-acetyl-alpha-D-muramoyl-L-alanyl-D-glutamyl-meso-2,6-diaminopimeloyl-D-alanyl-D-alanine + UMP [RHEA:28386]
Member: undecaprenyldiphospho-muramoylpentapeptide beta-N-acetylglucosaminyltransferase (EC 2.4.1.227). Genes: murG (KF715C_ch48920, A0A1L7NJ37)
  di-trans,octa-cis-undecaprenyl diphospho-N-acetyl-alpha-D-muramoyl-L-alanyl-D-glutamyl-meso-2,6-diaminopimeloyl-D-alanyl-D-alanine + UDP-N-acetyl-alpha-D-glucosamine = di-trans,octa-cis-undecaprenyl diphospho-[N-acetyl-alpha-D-glucosaminyl-(1->4)]-N-acetyl-alpha-D-muramoyl-L-alanyl-D-glutamyl-meso-2,6-diaminopimeloyl-D-alanyl-D-alanine + UDP + H(+) [RHEA:31227]
Other members. Genes: KF715C_ch52820 (A0A166LDI0), murJ (KF715C_ch6960, A0A1L7N730), KF715C_ch11840 (A0A1L7N8F5), KF715C_ch17840 (A0A1L7NA71), KF715C_ch18380 (A0A1L7NAC9), KF715C_ch19850 (A0A1L7NAR7), mrdA (KF715C_ch32080, A0A1L7NE84), ftsI (KF715C_ch48980, A0A1L7NJ02), mrdA (KF715C_ch52860, A0A1L7NK46)

Pathway: peptidoglycan biosynthesis (cell wall biogenesis) in Pseudomonas putida.
